Organism: Aegilops tauschii
Source: MapMan bin assignment (PLAZA 5.0)

Genes assigned to this bin (10):
AET2Gv20124400, AET2Gv20262200, AET2Gv20885400, AET3Gv21214700, AET4Gv20247100, AET4Gv20412300, AET4Gv20557100, AET5Gv20261200, AET5Gv20346600, AET6Gv20665600

MapMan bin: Multi-process regulation > Rop-GTPase regulatory system > ROP-activating protein (RopGAP)
Identifier: 27.4.2
Parent bin: Multi-process regulation > Rop-GTPase regulatory system
